Abscisic acid homeostasis

Organism: Malus domestica
Source: Plant Reactome R-MDO-9608520; GO: abscisic acid homeostasis (GO:1902265)

Inferred computationally, by protein orthology, from the curated rice pathway; names of forms and residue numbers follow that pathway's proteins.

Parent pathway: Hormone signaling, transport, and metabolism
Child pathways:
- Abscisic acid biosynthesis

Participating genes (sub-pathways included) (9): LOC103435153, LOC103445724, MD02G0245000, MD03G0132800, MD05G0173700, MD07G0025600, MD10G0218700, MD11G0144200, MD11G0144400